Glutathione metabolism in Leptospira semungkisensis

Class: Sulfur metabolism. Proteins placed by automatic annotation (unreviewed entries).

Member: glutathione gamma-glutamate hydrolase (EC 3.4.19.13); gamma-glutamyltransferase (EC 2.3.2.2). Genes: ggt (EHO59_15475, A0A4R9FLK2)
  an S-substituted glutathione + H2O = an S-substituted L-cysteinylglycine + L-glutamate [RHEA:59468]
  an N-terminal (5-L-glutamyl)-[peptide] + an alpha-amino acid = 5-L-glutamyl amino acid + an N-terminal L-alpha-aminoacyl-[peptide] [RHEA:23904]
  glutathione + H2O = L-cysteinylglycine + L-glutamate [RHEA:28807]
